3-deoxy-D-manno-octulosonate biosynthesis in Thermosinus carboxydivorans Nor1

Class: Carbohydrate biosynthesis. Proteins placed by automatic annotation (unreviewed entries).

Sub-pathway: 3-deoxy-D-manno-octulosonate from D-ribulose 5-phosphate
Step 2 of 3: 3-deoxy-8-phosphooctulonate synthase (EC 2.5.1.55). Genes: kdsA (TcarDRAFT_0108, A1HU42)
  D-arabinose 5-phosphate + phosphoenolpyruvate + H2O = 3-deoxy-alpha-D-manno-2-octulosonate-8-phosphate + phosphate [RHEA:14053]
